A KEGG organism pathway
Organism: Thermus oshimai (Prokaryotes > Bacteria > Deinococcota > Thermus)
The steps and any description are KEGG's general ones. This genome's genes are matched to them by orthology.

Genes
Theos_1542: transcription-repair coupling factor Mfd [K03723; EC 5.6.2.4]
Theos_1640: excinuclease ABC, A subunit [K03701]
Theos_0169: excinuclease ABC, B subunit [K03702]
Theos_1711: excinuclease ABC, C subunit [K03703]
Theos_1787: DNA/RNA helicase, superfamily I [K03657; EC 5.6.2.4]
Theos_0888: DNA polymerase I [K02335; EC 2.7.7.7]
Theos_0615: DNA ligase, NAD-dependent [K01972; EC 6.5.1.2]

This pathway is Nucleotide excision repair - Thermus oshimai.
KEGG pathway tos03420
Class: Genetic Information Processing > Replication and repair
